[NiFe] hydrogenase maturation in Pseudodesulfovibrio profundus

Class: Protein modification. Proteins placed by automatic annotation (unreviewed entries).

Member. Genes: hypF (DPRO_2996, A0A2C8FB87)
  C-terminal L-cysteinyl-[HypE protein] + carbamoyl phosphate + ATP + H2O = C-terminal S-carboxamide-L-cysteinyl-[HypE protein] + AMP + phosphate + diphosphate + H(+) [RHEA:55636]
